A KEGG organism pathway
Organism: Algoriphagus sp. NBT04N3 (Prokaryotes > Bacteria > Bacteroidota > Algoriphagus)
Genes are placed on KEGG's reference pathway by orthology. The organism may not use every step.

Reactions:
Homogentisate => 4-Maleylacetoacetate. Homogentisate + Oxygen <=> 4-Maleylacetoacetate (R02519, EC 1.13.11.5). Catalysed by homogentisate 1,2-dioxygenase: GYM62_00030.
4-Fumarylacetoacetate => Fumarate + Acetoacetate. Acetoacetate + Fumarate <=> 4-Fumarylacetoacetate + H2O (R01364, EC 3.7.1.2). Catalysed by fumarylacetoacetase: fahA (GYM62_02950).
Acrylamide => Acrylic acid. Acrylic acid + Ammonia <=> Acrylamide + H2O (R05551, EC 3.5.1.4). Catalysed by amidase: GYM62_17600.
3-Vinylcatechol => 2-Hydroxy-6-oxoocta-2,4,7-trienoate. 3-Vinylcatechol + Oxygen <=> 2-Hydroxy-6-oxoocta-2,4,7-trienoate (R05404, EC 1.13.11.2). Catalysed by catechol 2,3-dioxygenase: GYM62_05270.
2-Phenylacetamide => Phenylacetic acid. 2-Phenylacetamide + H2O <=> Phenylacetic acid + Ammonia (R02540, EC 3.5.1.4). Catalysed by amidase: GYM62_17600.
Phenylacetonitrile => Phenylacetic acid. Phenylacetonitrile + 2 H2O <=> Phenylacetic acid + Ammonia (R07855, EC 3.5.5.1). Catalysed by nitrilase: GYM62_01365.

Name of this pathway: Styrene degradation - Algoriphagus sp. NBT04N3
KEGG pathway algo00643
Class: Metabolism > Xenobiotics biodegradation and metabolism
